Pathway: Thiamine metabolism - Psychrobacillus glaciei
KEGG pathway psyo00730
Organism: Psychrobacillus glaciei (Prokaryotes > Bacteria > Bacilli > Psychrobacillus)
Genes are placed on KEGG's reference pathway by orthology. The organism may not use every step.
Class: Metabolism > Metabolism of cofactors and vitamins

## Reactions
Adenylyl-[sulfur-carrier protein] => Thiocarboxy-[sulfur-carrier protein]. [Enzyme]-S-sulfanylcysteine + Adenylyl-[sulfur-carrier protein] + Reduced acceptor <=> AMP + Thiocarboxy-[sulfur-carrier protein] + [Enzyme]-cysteine + Acceptor (R07461, EC 2.8.1.4). Catalysed by tRNA uracil 4-sulfurtransferase: PB01_13175.
Thiamin monophosphate => Thiamine. Thiamin monophosphate + H2O <=> Thiamine + Orthophosphate (R02135, EC 3.1.3.100). Catalysed by ribosome biogenesis GTPase / thiamine phosphate phosphatase: rsgA (PB01_11340), rsgA (PB01_20025), rsgA (PB01_06430).
Thiamine => Thiamin diphosphate. ATP + Thiamine <=> AMP + Thiamin diphosphate (R00619, EC 2.7.6.2). Catalysed by thiamine pyrophosphokinase: PB01_06440.
Thiamin diphosphate => Thiamin monophosphate. Thiamin diphosphate + H2O <=> Thiamin monophosphate + Orthophosphate (R00615, EC 3.6.1.-). Catalysed by ribosome biogenesis GTPase / thiamine phosphate phosphatase: rsgA.
Thiamin diphosphate => Thiamin triphosphate. Thiamin diphosphate + ADP <=> Thiamin triphosphate + AMP (R11319, EC 2.7.4.3). Catalysed by adenylate kinase: PB01_19755.
D-Glyceraldehyde 3-phosphate + Pyruvate => 1-Deoxy-D-xylulose 5-phosphate. Pyruvate + D-Glyceraldehyde 3-phosphate <=> 1-Deoxy-D-xylulose 5-phosphate + CO2 (R05636, EC 2.2.1.7). Catalysed by 1-deoxy-D-xylulose-5-phosphate synthase: PB01_11515.
[Enzyme]-cysteine + L-Cysteine => [Enzyme]-S-sulfanylcysteine. [Enzyme]-cysteine + L-Cysteine <=> [Enzyme]-S-sulfanylcysteine + L-Alanine (R07460, EC 2.8.1.7). Catalysed by cysteine desulfurase: PB01_00855, PB01_12180, PB01_13180.
